DNA replication in Cordyceps fumosorosea ARSEF 2679

Class: Genetic information processing. Proteins placed by automatic annotation (unreviewed entries).

Member: ribonucleoside-diphosphate reductase (EC 1.17.4.1). Genes: ISF_02975 (A0A168B6W3)
  a 2'-deoxyribonucleoside 5'-diphosphate + [thioredoxin]-disulfide + H2O = a ribonucleoside 5'-diphosphate + [thioredoxin]-dithiol [RHEA:23252]
